Valine, leucine and isoleucine biosynthesis in Rivularia sp. PCC 7116
Subsystem of KBase model GCF_000316665.1, a genome-scale metabolic model of Rivularia sp. PCC 7116. It holds 10 reactions and 14 genes.
The model file names no subsystems; reactions are grouped by the subsystem or pathway that their identifiers have in BiGG, VMH, KEGG or MetaCyc, so a group may be only a fragment of its pathway.

reaction | equation | compartment | EC | gene rule | PMID
rxn03436_c0: (S)-2-Aceto-2-hydroxybutanoate:NADP+ oxidoreductase (isomerizing) | 2-Aceto-2-hydroxybutanoate ⇌ (R)-3-Hydroxy-3-methyl-2-oxopentanoate | cytosol | 1.1.1.86, 5.4.99.3 | RIV7116_RS01450 | -
rxn03435_c0: (R)-2,3-Dihydroxy-3-methylpentanoate:NADP+ oxidoreductase (isomerizing) | NADP + 2,3-Dihydroxy-3-methylvalerate ⇌ NADPH + H+ + (R)-3-Hydroxy-3-methyl-2-oxopentanoate | cytosol | 1.1.1.86 | RIV7116_RS01450 | -
rxn00904_c0: L-Valine:pyruvate aminotransferase | Pyruvate + L-Valine ⇌ L-Alanine + 3-Methyl-2-oxobutanoate | cytosol | 2.6.1.66 | RIV7116_RS09760 | -
rxn00902_c0: acetyl-CoA:3-methyl-2-oxobutanoate C-acetyltransferase (thioester-hydrolysing, carboxymethyl-forming) | H2O + Acetyl-CoA + 3-Methyl-2-oxobutanoate → CoA + H+ + 2-Isopropylmalate | cytosol | 2.3.3.13, 4.1.3.12 | RIV7116_RS00075 and RIV7116_RS02555 and RIV7116_RS04480 and RIV7116_RS08000 | -
rxn02789_c0: 2-Isopropylmalate hydro-lyase | 2-Isopropylmalate ⇌ H2O + 2-Isopropylmaleate | cytosol | 4.2.1.33 | (RIV7116_RS08010 and RIV7116_RS21480) or (RIV7116_RS08005 and RIV7116_RS21485) or (RIV7116_RS08005 and RIV7116_RS08010 and RIV7116_RS21485 and RIV7116_RS21480) | -
rxn02811_c0: 3-Isopropylmalate hydro-lyase | 3-Isopropylmalate ⇌ H2O + 2-Isopropylmaleate | cytosol | 4.2.1.33 | (RIV7116_RS08010 and RIV7116_RS21480) or (RIV7116_RS08005 and RIV7116_RS21485) or (RIV7116_RS08005 and RIV7116_RS08010 and RIV7116_RS21485 and RIV7116_RS21480) | -
rxn03062_c0: 3-Isopropylmalate:NAD+ oxidoreductase | NAD + 3-Isopropylmalate ⇌ NADH + H+ + 2-isopropyl-3-oxosuccinate | cytosol | 1.1.1.85 | RIV7116_RS02095 | -
rxn01573_c0: L-Isoleucine:NAD+ oxidoreductase(deaminating) | H2O + NAD + L-Isoleucine ⇌ NADH + NH3 + H+ + 3MOP | cytosol | 1.4.1.9 | RIV7116_RS09185 and RIV7116_RS07975 | -
rxn03437_c0: (R)-2,3-Dihydroxy-3-methylpentanoate hydro-lyase | 2,3-Dihydroxy-3-methylvalerate → H2O + 3MOP | cytosol | 4.2.1.9 | RIV7116_RS06435 | -
rxn03068_c0: (R)-2,3-Dihydroxy-3-methylbutanoate:NADP+ oxidoreductase (isomerizing) | NADP + 2,3-Dihydroxy-isovalerate ⇌ NADPH + H+ + 2-Oxo-3-hydroxyisovalerate | cytosol | 1.1.1.86 | RIV7116_RS01450 | -

Genes: RIV7116_RS00075, RIV7116_RS02555, RIV7116_RS04480, RIV7116_RS08000, RIV7116_RS01450, RIV7116_RS09760, RIV7116_RS08010, RIV7116_RS21480, RIV7116_RS08005, RIV7116_RS21485, RIV7116_RS02095, RIV7116_RS09185, RIV7116_RS07975, RIV7116_RS06435